One subsystem of EMBL GEMs Granulicella pectinivorans DSM 21001, a genome-scale metabolic model of Granulicella pectinivorans DSM 21001: 8 reactions and 11 genes.
The model file names no subsystems; reactions are grouped by the subsystem or pathway that their identifiers have in BiGG, VMH, KEGG or MetaCyc, so a group may be only a fragment of its pathway.

reaction | equation | compartment | EC | gene rule | PMID
Alanine racemase | L-Alanine ⇌ D-Alanine | cytosol | 5.1.1.1 | WP_089836530.1 | -
L-alanine transaminase | 2-Oxoglutarate + L-Alanine ⇌ L-Glutamate + Pyruvate | cytosol | 2.6.1.2 | WP_089839369.1 or WP_089839868.1 or WP_089842291.1 | -
Aspartate transaminase | 2-Oxoglutarate + L-Aspartate ⇌ L-Glutamate + Oxaloacetate | cytosol | 2.6.1.1 | WP_089838161.1 or WP_089839369.1 or WP_089839868.1 or WP_089841524.1 | -
E L-alanine-alpha-keto acid aminotransferase | L-Alanine + Oxaloacetate ⇌ L-Aspartate + Pyruvate | cytosol | 2.6.1.12 | WP_089837015.1 | -
Asparagine synthase (glutamine-hydrolysing) | L-Aspartate + ATP + L-Glutamine + H2O → AMP + L-Asparagine + L-Glutamate + H+ + Diphosphate | cytosol | 6.3.5.4 | WP_089839034.1 | -
L-asparaginase | L-Asparagine + H2O → L-Aspartate + Ammonium | cytosol | 3.5.1.38 | WP_089836856.1 | -
L-aspartate oxidase | L-Aspartate + H2O + O2 → Hydrogen peroxide + Ammonium + Oxaloacetate | cytosol | 1.4.3.2 | WP_089836177.1 | -
Aspartate semialdehyde dehydrogenase  irreversible | 4-Phospho-L-aspartate + H+ + NADPH → L-Aspartate 4-semialdehyde + NADP+ + Phosphate | cytosol | 1.2.1.11 | WP_089843394.1 | -

Subsystem: Alanine and Aspartate Metabolism